Trehalose biosynthesis in Mucilaginibacter xinganensis

Class: Glycan biosynthesis. Proteins placed by automatic annotation (unreviewed entries).

Other members. Genes: MuYL_1462 (A0A223NUC4)
